16S rRNA modification in Crocosphaera subtropica ATCC 51142

Genome GCF_000017845.1 (Cyanobacteriota); 10 of 16 orthologous groups present.

- RsmA, 16S rRNA A1518 and A1519 N6-dimethyltransferase RsmA/KsgA/DIM1 (COG0030; EC 2.1.1.182): CCE_RS11810 (WP_009544811.1, 270 aa)
- RsmB, 16S rRNA C967 or C1407 C5-methylase, RsmB/RsmF family (COG0144; EC 2.1.1.176): CCE_RS02590 (WP_009546622.1, 452 aa)
- RsmD, 16S rRNA G966 N2-methylase RsmD (COG0742; EC 2.1.1.171): CCE_RS20055 (WP_009543675.1, 182 aa)
- RsmE, 16S rRNA U1498 N3-methylase RsmE (COG1385; EC 2.1.1.193): CCE_RS20430 (WP_009543603.1, 241 aa)
- RsmG, 16S rRNA G527 N7-methylase RsmG (COG0357; EC 2.1.1.170): CCE_RS18510 (WP_009547248.1, 241 aa)
- RmsH, 16S rRNA C1402 N4-methylase RsmH (COG0275; EC 2.1.1.199): CCE_RS00405 (WP_009543118.1, 298 aa)
- RsmI, 16S rRNA C1402 (ribose-2'-O) methylase RsmI (COG0313; EC 2.1.1.198): CCE_RS12705 (WP_009544628.1, 283 aa)
- RimM, 16S rRNA maturation factor RimM (COG0806): CCE_RS08525 (WP_009545616.1, 191 aa)
- RsuA, 16S rRNA U516 or 23S rRNA U2605 pseudouridylate synthase RsuA (COG1187; EC 5.4.99.19): CCE_RS21215 (WP_009543440.1, 259 aa), CCE_RS22160 (WP_009543247.1, 206 aa)
- YbeY, 16S rRNA maturation RNase YbeY (COG0319): CCE_RS13635 (WP_012362008.1, 170 aa)
Not found in this genome: RsmC (COG2813), IMP4 (COG2136), Nop10 (COG2260), Tsr3 (COG2042), GAR1 (COG3277), RlmE (COG0293)
